# Pyrimidine metabolism - Litorivicinus lipolyticus
KEGG pathway llp00240
Organism: Litorivicinus lipolyticus (Prokaryotes > Bacteria > other Gammaproteobacteria > Litorivicinus)
Projected from a reference pathway through KEGG orthologs, so not all of it need apply to this organism.
Class: Metabolism > Nucleotide metabolism

## Pyrimidine deoxyribonucleotide biosynthesis, UDP => dTTP (module M00938, complete in this genome)
(1) UDP => dUDP. dUDP + Thioredoxin disulfide + H2O <=> Thioredoxin + UDP (R02018, EC 1.17.4.1). Catalysed by ribonucleoside-diphosphate reductase alpha chain: GH975_03555; ribonucleoside-diphosphate reductase beta chain: GH975_03550.
(2) dUDP <=> dUTP. ATP + dUDP <=> ADP + dUTP (R02331, EC 2.7.4.6). Catalysed by nucleoside-diphosphate kinase: GH975_03690.
(3) dUTP => dUMP. dUTP + H2O <=> dUMP + Diphosphate (R02100, EC 3.6.1.23). Catalysed by dUTP diphosphatase: GH975_01005.
(4) dUMP => dTMP. dUMP + 5,10-Methylenetetrahydrofolate <=> Dihydrofolate + dTMP (R02101, EC 2.1.1.45). Catalysed by thymidylate synthase: thyA (GH975_00455).
(5) dTMP => dTDP. ATP + dTMP <=> ADP + dTDP (R02094, EC 2.7.4.9). Catalysed by dTMP kinase: GH975_04345.
(6) dTDP <=> dTTP. ATP + dTDP <=> ADP + dTTP (R02093, EC 2.7.4.6). Catalysed by nucleoside-diphosphate kinase: GH975_03690.

## Pyrimidine ribonucleotide biosynthesis, UMP => UDP/UTP,CDP/CTP (module M00052, complete in this genome)
(1) UMP <=> UDP. ATP + UMP <=> ADP + UDP (R00158, EC 2.7.4.22). Catalysed by uridylate kinase: pyrH (GH975_04955).
(2) UDP <=> UTP. ATP + UDP <=> ADP + UTP (R00156, EC 2.7.4.6). Catalysed by nucleoside-diphosphate kinase: GH975_03690.
(3) UTP => CTP. ATP + UTP + Ammonia <=> ADP + Orthophosphate + CTP (R00571, EC 6.3.4.2). Catalysed by CTP synthase: GH975_05035. Alternatively: ATP + UTP + L-Glutamine + H2O <=> ADP + Orthophosphate + CTP + L-Glutamate (R00573, EC 6.3.4.2). Catalysed by CTP synthase: GH975_05035.
(4) CTP <=> CDP. ATP + CDP <=> ADP + CTP (R00570, EC 2.7.4.6). Catalysed by nucleoside-diphosphate kinase: GH975_03690.

## Deoxyribonucleotide biosynthesis, ADP/GDP/CDP/UDP => dATP/dGTP/dCTP/dUTP (module M00053, complete in this genome)
(1) ADP => dADP. dADP + Thioredoxin disulfide + H2O <=> Thioredoxin + ADP (R02017, EC 1.17.4.1). Catalysed by ribonucleoside-diphosphate reductase alpha chain: GH975_03555; ribonucleoside-diphosphate reductase beta chain: GH975_03550.
(2) dADP => dATP. ATP + dADP <=> ADP + dATP (R01137, EC 2.7.4.6). Catalysed by nucleoside-diphosphate kinase: GH975_03690.
(3) New starting compound: GDP => dGDP. dGDP + Thioredoxin disulfide + H2O <=> GDP + Thioredoxin (R02019, EC 1.17.4.1). Catalysed by ribonucleoside-diphosphate reductase alpha chain: GH975_03555; ribonucleoside-diphosphate reductase beta chain: GH975_03550.
(4) dGDP => dGTP. ATP + dGDP <=> ADP + dGTP (R01857, EC 2.7.4.6). Catalysed by nucleoside-diphosphate kinase: GH975_03690.
(5) New starting compound: CDP => dCDP. dCDP + Thioredoxin disulfide + H2O <=> Thioredoxin + CDP (R02024, EC 1.17.4.1). Catalysed by ribonucleoside-diphosphate reductase alpha chain: GH975_03555; ribonucleoside-diphosphate reductase beta chain: GH975_03550.
(6) dCDP <=> dCTP. ATP + dCDP <=> ADP + dCTP (R02326, EC 2.7.4.6). Catalysed by nucleoside-diphosphate kinase: GH975_03690.
(7) New starting compound: UDP => dUDP. Reaction R02018 (GH975_03555, GH975_03550), as in step 1 of module M00938.
(8) dUDP <=> dUTP. Reaction R02331 (GH975_03690), as in step 2 of module M00938.

## De novo pyrimidine biosynthesis, glutamine (+ PRPP) => UMP (module M00051, partly present)
(1) L-Glutamine => Carbamoyl phosphate. 2 ATP + L-Glutamine + HCO3- + H2O <=> 2 ADP + Orthophosphate + L-Glutamate + Carbamoyl phosphate (R00575, EC 6.3.5.5). Catalysed by carbamoyl-phosphate synthase large subunit: carB (GH975_01915); carbamoyl-phosphate synthase small subunit: carA (GH975_01910).
(2) Carbamoyl phosphate => N-Carbamoyl-L-aspartate. Carbamoyl phosphate + L-Aspartate <=> Orthophosphate + N-Carbamoyl-L-aspartate (R01397, EC 2.1.3.2). Catalysed by aspartate carbamoyltransferase catalytic subunit: GH975_01140.
(3) N-Carbamoyl-L-aspartate <=> (S)-Dihydroorotate. (S)-Dihydroorotate + H2O <=> N-Carbamoyl-L-aspartate (R01993, EC 3.5.2.3). Catalysed by dihydroorotase: pyrC (GH975_09385), GH975_01135.
(4) (S)-Dihydroorotate <=> Orotate. (S)-Dihydroorotate + Quinone <=> Orotate + Hydroquinone (R01868, EC 1.3.5.2). Catalysed by dihydroorotate dehydrogenase: GH975_06975.
(5) Orotate + 5-Phospho-alpha-D-ribose 1-diphosphate <=> Orotidine 5'-phosphate. Orotidine 5'-phosphate + Diphosphate <=> Orotate + 5-Phospho-alpha-D-ribose 1-diphosphate (R01870, EC 2.4.2.10). Catalysed by orotate phosphoribosyltransferase: pyrE (GH975_00985).
(6) Orotidine 5'-phosphate => UMP. Orotidine 5'-phosphate <=> UMP + CO2 (R00965, EC 4.1.1.23). Catalysed by orotidine-5'-phosphate decarboxylase: pyrF (GH975_05515).

## Further reactions
UMP => Uridine. UMP + H2O <=> Uridine + Orthophosphate (R00963, EC 3.1.3.5). Catalysed by 5'/3'-nucleotidase: surE (GH975_05070).
UMP => Uracil. UMP + H2O <=> Uracil + D-Ribose 5-phosphate (R12955, EC 3.2.2.10). Catalysed by pyrimidine/purine-5'-nucleotide nucleosidase: GH975_08250.
Uridine <=> Uracil. Uridine + Orthophosphate <=> Uracil + alpha-D-Ribose 1-phosphate (R01876, EC 2.4.2.2). Catalysed by purine/pyrimidine-nucleoside phosphorylase: GH975_02495.
dUMP => dUDP. ATP + dUMP <=> ADP + dUDP (R02098, EC 2.7.4.9). Catalysed by dTMP kinase: GH975_04345.
dUMP => Deoxyuridine. dUMP + H2O <=> Deoxyuridine + Orthophosphate (R02102, EC 3.1.3.5). Catalysed by 5'/3'-nucleotidase: surE.
Deoxyuridine => dUMP. ATP + Deoxyuridine <=> ADP + dUMP (R02099, EC 2.7.1.21). Catalysed by thymidine kinase: GH975_11550.
dTMP => Thymidine. dTMP + H2O <=> Thymidine + Orthophosphate (R01569, EC 3.1.3.5). Catalysed by 5'/3'-nucleotidase: surE.
Thymidine => dTMP. ATP + Thymidine <=> ADP + dTMP (R01567, EC 2.7.1.21). Catalysed by thymidine kinase: GH975_11550.
dTMP => Thymine. dTMP + H2O <=> Thymine + 2-Deoxy-D-ribose 1-phosphate (R12956, EC 3.2.2.10). Catalysed by pyrimidine/purine-5'-nucleotide nucleosidase: GH975_08250.
Thymidine <=> Thymine + 2-Deoxy-D-ribose 1-phosphate. Thymidine + Orthophosphate <=> Thymine + 2-Deoxy-D-ribose 1-phosphate (R01570, EC 2.4.2.2). Catalysed by purine/pyrimidine-nucleoside phosphorylase: GH975_02495.
dTTP => dTMP. dTTP + H2O <=> dTMP + Diphosphate (R11323, EC 3.6.1.9, 3.6.1.-). Catalysed by nucleoside triphosphate diphosphatase: mazG (GH975_07115); nucleoside triphosphate pyrophosphatase: GH975_10600.
UTP => UMP. UTP + H2O <=> UMP + Diphosphate (R00662, EC 3.6.1.9, 3.6.1.-). Catalysed by nucleoside triphosphate diphosphatase: mazG; nucleoside triphosphate pyrophosphatase: GH975_10600.
CTP => CMP. CTP + H2O <=> CMP + Diphosphate (R00515, EC 3.6.1.9, 3.6.1.-). Catalysed by nucleoside triphosphate diphosphatase: mazG; nucleoside triphosphate pyrophosphatase: GH975_10600.
CMP => Cytosine. CMP + H2O <=> Cytosine + D-Ribose 5-phosphate (R00510, EC 3.2.2.10). Catalysed by pyrimidine/purine-5'-nucleotide nucleosidase: GH975_08250.
Cytosine <=> Cytidine. Cytidine + Orthophosphate <=> Cytosine + alpha-D-Ribose 1-phosphate (R02296, EC 2.4.2.2). Catalysed by purine/pyrimidine-nucleoside phosphorylase: GH975_02495.
CMP => Cytidine. CMP + H2O <=> Cytidine + Orthophosphate (R00511, EC 3.1.3.5). Catalysed by 5'/3'-nucleotidase: surE.
CMP <=> CDP. ATP + CMP <=> ADP + CDP (R00512, EC 2.7.4.25). Catalysed by CMP/dCMP kinase: GH975_05490.
dCMP => Deoxycytidine. dCMP + H2O <=> Deoxycytidine + Orthophosphate (R01664, EC 3.1.3.5). Catalysed by 5'/3'-nucleotidase: surE.
dCMP <=> dCDP. ATP + dCMP <=> ADP + dCDP (R01665, EC 2.7.4.25). Catalysed by CMP/dCMP kinase: GH975_05490.
2'-Deoxy-5-hydroxymethylcytidine-5'-diphosphate => 2'-Deoxy-5-hydroxymethylcytidine-5'-triphosphate. 2'-Deoxy-5-hydroxymethylcytidine-5'-diphosphate + ATP <=> 2'-Deoxy-5-hydroxymethylcytidine-5'-triphosphate + ADP (R00139, EC 2.7.4.6). Catalysed by nucleoside-diphosphate kinase: GH975_03690.
Deoxycytidine => Deoxyuridine. Deoxycytidine + H2O <=> Deoxyuridine + Ammonia (R02485, EC 3.5.4.5). Catalysed by cytidine deaminase: cdd (GH975_11620).
dCTP => dUTP. dCTP + H2O <=> dUTP + Ammonia (R02325, EC 3.5.4.13). Catalysed by dCTP deaminase: GH975_04185.
Cytidine => Uridine. Cytidine + H2O <=> Uridine + Ammonia (R01878, EC 3.5.4.5). Catalysed by cytidine deaminase: cdd.
3'-UMP => Uridine. 3'-UMP + H2O <=> Uridine + Orthophosphate (R01877, EC 3.1.3.6). Catalysed by 5'/3'-nucleotidase: surE.
3'-CMP => Cytidine. 3'-CMP + H2O <=> Cytidine + Orthophosphate (R02370, EC 3.1.3.6). Catalysed by 5'/3'-nucleotidase: surE.

## Modules complete in this genome
Pyrimidine ribonucleotide biosynthesis, UMP => UDP/UTP,CDP/CTP (M00052)
Deoxyribonucleotide biosynthesis, ADP/GDP/CDP/UDP => dATP/dGTP/dCTP/dUTP (M00053)
Pyrimidine deoxyribonucleotide biosynthesis, UDP => dTTP (M00938)
